MapMan bin: Cellular respiration > oxidative phosphorylation > cytochrome c oxidase complex > components > COX5b component
Species: Galdieria sulphuraria
Database: MapMan bin assignment (Mercator4 X4, Ensembl Plants 39)
Identifier: 2.4.5.1.4
Parent bin: Cellular respiration > oxidative phosphorylation > cytochrome c oxidase complex > components

Genes assigned to this bin (2):
- Gasu_24930 (cytochrome c oxidase subunit Vb)
- Gasu_41280 (cytochrome c oxidase (Complex IV) subunit Vb)
